Organism: Arthrobacter wenxiniae. Proteins placed by automatic annotation (unreviewed entries).

Member: 3-hydroxyisobutyrate dehydrogenase (EC 1.1.1.31). Genes: mmsB (G6034_10110, A0A7Y7LZR9)
  3-hydroxy-2-methylpropanoate + NAD(+) = 2-methyl-3-oxopropanoate + NADH + H(+) [RHEA:17681]

Pathway: L-valine degradation (amino-acid degradation) in Arthrobacter wenxiniae.
